Organism: Metabacillus mangrovi. Proteins placed by automatic annotation (unreviewed entries).

Sub-pathway: (S)-malate from isocitrate
Step 2 of 2: malate synthase (EC 2.3.3.9). Genes: aceB (GKZ89_07890, A0A7X2S445)
  glyoxylate + acetyl-CoA + H2O = (S)-malate + CoA + H(+) [RHEA:18181]

Pathway: glyoxylate cycle (carbohydrate metabolism) in Metabacillus mangrovi.
